AMP biosynthesis via salvage pathway in Streptomyces fungicidicus

Class: Purine metabolism. Proteins placed by automatic annotation (unreviewed entries).

Sub-pathway: AMP from ADP
Step 1 of 1: adenylate kinase (EC 2.7.4.3). Genes: adk (CNQ36_21180, A0A494US74)
  AMP + ATP = 2 ADP [RHEA:12973]

Sub-pathway: AMP from adenine
Step 1 of 1: adenine phosphoribosyltransferase (EC 2.4.2.7). Genes: apt (CNQ36_06085, A0A494UZA7)
  AMP + diphosphate = 5-phospho-alpha-D-ribose 1-diphosphate + adenine [RHEA:16609]
